AGORA2 Brachyspira aalborgi W1: Fatty acid oxidation
Organism: Brachyspira aalborgi W1
9 reactions and 6 genes.

1. acetyl-CoA C-acyltransferase (butanoyl-CoA) (r), EC 2.3.1.16
   Acetyl-CoA + Butanoyl-CoA <=> 3-Oxohexanoyl-CoA + CoA  (cytosol)
   Genes: Brachyspira_aalborgi_W1__.RAST.CDS.1349 or Brachyspira_aalborgi_W1__.RAST.CDS.1349

2. acetyl-CoA C-acyltransferase (hexanoyl-CoA) (r), EC 2.3.1.16
   Acetyl-CoA + Hexanoyl-CoA (n-C6:0CoA) <=> 3-Oxooctanoyl-CoA + CoA  (cytosol)
   Genes: Brachyspira_aalborgi_W1__.RAST.CDS.1349

3. acetyl-CoA C-acyltransferase (octanoyl-CoA) (r), EC 2.3.1.16
   Acetyl-CoA + Octanoyl-CoA (n-C8:0CoA) <=> 3-Oxodecanoyl-CoA + CoA  (cytosol)
   Genes: Brachyspira_aalborgi_W1__.RAST.CDS.1349

4. acetyl-CoA C-acyltransferase (decanoyl-CoA) (r), EC 2.3.1.16
   Acetyl-CoA + Decanoyl-CoA (n-C10:0CoA) <=> 3-Oxododecanoyl-CoA + CoA  (cytosol)
   Genes: Brachyspira_aalborgi_W1__.RAST.CDS.1349

5. acetyl-CoA C-acyltransferase (dodecanoyl-CoA) (r), EC 2.3.1.16
   Acetyl-CoA + Dodecanoyl-CoA (n-C12:0CoA) <=> 3-Oxotetradecanoyl-CoA + CoA  (cytosol)
   Genes: Brachyspira_aalborgi_W1__.RAST.CDS.1349

6. acetyl-CoA C-acyltransferase (tetradecanoyl-CoA) (r), EC 2.3.1.16
   Acetyl-CoA + Tetradecanoyl-CoA (n-C14:0CoA) <=> 3-oxopalmitoyl-CoA(4-) + CoA  (cytosol)
   Genes: Brachyspira_aalborgi_W1__.RAST.CDS.1349

7. Acetyl Coenzyme A Carboxylase, EC 6.4.1.2
   Acetyl-CoA + ATP + Bicarbonate => ADP + H+ + Malonyl-CoA + phosphate  (cytosol)
   Genes: Brachyspira_aalborgi_W1__.RAST.CDS.1698

8. Malonyl Coenzyme A-Acp Transacylase, EC 2.3.1.85
   acyl carrier protein + Malonyl-CoA <=> CoA + Malonyl-[acyl-carrier protein]  (cytosol)
   Genes: Brachyspira_aalborgi_W1__.RAST.CDS.2338

9. Acetyl Coenzyme A Acp Transacylase, EC 2.3.1.38
   acyl carrier protein + Acetyl-CoA <=> Acetyl-ACP + CoA  (cytosol)
   Genes: Brachyspira_aalborgi_W1__.RAST.CDS.47 and (Brachyspira_aalborgi_W1__.RAST.CDS.1714 or Brachyspira_aalborgi_W1__.RAST.CDS.1704)

Genes: Brachyspira_aalborgi_W1__.RAST.CDS.1349, Brachyspira_aalborgi_W1__.RAST.CDS.1698, Brachyspira_aalborgi_W1__.RAST.CDS.47, Brachyspira_aalborgi_W1__.RAST.CDS.1714, Brachyspira_aalborgi_W1__.RAST.CDS.1704, Brachyspira_aalborgi_W1__.RAST.CDS.2338